Target: Ess2
Organism: Rattus norvegicus (translated from human by orthology)
Identifier: F7ESE9

Regulation collected from pathway and interaction resources:
1. Binding partners, no direction known: Fra10ac1 [HINT, IntAct, Lit-BM-17; PMID 33961781, 34694367, 22365833]